A KEGG organism pathway
Organism: Rhodococcus rhodochrous (Prokaryotes > Bacteria > Actinomycetota > Rhodococcus)
Genes are placed on KEGG's reference pathway by orthology. The organism may not use every step.

Reaction sequence 1
(1) L-Glutamate => 4-Aminobutanoate. L-Glutamate <=> 4-Aminobutanoate + CO2 (R00261, EC 4.1.1.15). Catalysed by glutamate decarboxylase: gadA (4535765_03184), gadB (4535765_03961).
(2) 4-Aminobutanoate <=> Succinate semialdehyde. 4-Aminobutanoate + 2-Oxoglutarate <=> Succinate semialdehyde + L-Glutamate (R01648, EC 2.6.1.19). Catalysed by 4-aminobutyrate aminotransferase: gabT2 (4535765_00587); 4-aminobutyrate aminotransferase / (S)-3-amino-2-methylpropionate transaminase / 5-aminovalerate transaminase: gabT (4535765_01565), puuE (4535765_02375).
(3) Succinate semialdehyde => Succinate. Succinate semialdehyde + NAD+ + H2O <=> Succinate + NADH + H+ (R00713, EC 1.2.1.16). Catalysed by succinate-semialdehyde dehydrogenase / glutarate-semialdehyde dehydrogenase: gabD2 (4535765_00112), gabD_2 (4535765_01034), gabD_3 (4535765_01564), gabD6 (4535765_02371), gabD_4 (4535765_02376). Alternatively: Succinate semialdehyde + NADP+ + H2O <=> Succinate + NADPH + H+ (R00714, EC 1.2.1.16, 1.2.1.79). Catalysed by succinate-semialdehyde dehydrogenase / glutarate-semialdehyde dehydrogenase: gabD2, gabD_2, gabD_3, gabD6, gabD_4.

Reaction sequence 2 (genes listed for only part of it)
(1) Acetyl-CoA <=> Acetoacetyl-CoA. 2 Acetyl-CoA <=> CoA + Acetoacetyl-CoA (R00238, EC 2.3.1.16, 2.3.1.9). Catalysed by acetyl-CoA C-acetyltransferase: fadA_2 (4535765_00408), pcaF (4535765_00606), thlA_1 (4535765_00618), fadA_3 (4535765_00646), 4535765_00655, 4535765_01102, thlA_2 (4535765_01620), 4535765_01715, fadA_4 (4535765_01826), 4535765_02282, fadI (4535765_04197), 4535765_04315, thlA_3 (4535765_04370), bktB (4535765_04608), catF (4535765_04725).
(2) Acetoacetyl-CoA + Acetyl-CoA => (S)-3-Hydroxy-3-methylglutaryl-CoA. Reaction R01978. No gene is listed for this step.
(3) (S)-3-Hydroxy-3-methylglutaryl-CoA => Acetoacetate + Acetyl-CoA. (S)-3-Hydroxy-3-methylglutaryl-CoA <=> Acetyl-CoA + Acetoacetate (R01360, EC 4.1.3.4). Catalysed by hydroxymethylglutaryl-CoA lyase: hmgL (4535765_00321), yngG (4535765_01421).
(4) Acetoacetate <=> (R)-3-Hydroxybutanoate. (R)-3-Hydroxybutanoate + NAD+ <=> Acetoacetate + NADH + H+ (R01361, EC 1.1.1.30). Catalysed by 3-hydroxybutyrate dehydrogenase: bdhA (4535765_00344).
(5) From the product of step 3: Acetoacetate => Acetone. Reaction R01366. No gene is listed for this step.

Further reactions
- Acetoacetate <=> Acetoacetyl-CoA. Succinyl-CoA + Acetoacetate <=> Succinate + Acetoacetyl-CoA (R00410, EC 2.8.3.5). Catalysed by 3-oxoacid CoA-transferase subunit A: scoA (4535765_04604), pcaI1 (4535765_04747); 3-oxoacid CoA-transferase subunit B: scoB (4535765_04603), pcaJ2 (4535765_04746).
- Acetoacetate => Acetoacetyl-CoA. ATP + Acetoacetate + CoA <=> AMP + Diphosphate + Acetoacetyl-CoA (R01357, EC 6.2.1.16). Catalysed by acetoacetyl-CoA synthetase: acsA_2 (4535765_03549).
- Propan-2-ol <=> Acetone. Propan-2-ol + NAD+ <=> Acetone + NADH + H+ (R10703, EC 1.1.1.-). Catalysed by alcohol dehydrogenase: adh_1 (4535765_01475).
- Succinate <=> Fumarate. Quinone + Succinate <=> Hydroquinone + Fumarate (R02164, EC 1.3.5.1). Catalysed by succinate dehydrogenase flavoprotein subunit: sdhA2 (4535765_03422); succinate dehydrogenase iron-sulfur subunit: sdhB (4535765_03423); succinate dehydrogenase cytochrome b subunit: sdhC (4535765_03420); succinate dehydrogenase membrane anchor subunit: sdhD2 (4535765_03421).
- Pyruvate => (S)-2-Acetolactate. (S)-2-Acetolactate + CO2 <=> 2 Pyruvate (R00226, EC 2.2.1.6). Catalysed by acetolactate synthase I/II/III large subunit: ilvB4 (4535765_02459), ilvB1 (4535765_03166); acetolactate synthase I/III small subunit: ilvN (4535765_03165).
- (R)-Acetoin <=> (R,R)-Butane-2,3-diol. (R,R)-Butane-2,3-diol + NAD+ <=> (R)-Acetoin + NADH + H+ (R02946, EC 1.1.1.4). Catalysed by meso-butanediol dehydrogenase / (S,S)-butanediol dehydrogenase / diacetyl reductase: budC_4 (4535765_03839).
- Diacetyl => (R)-Acetoin. (R)-Acetoin + NAD+ <=> Diacetyl + NADH + H+ (R02855, EC 1.1.1.303). Catalysed by meso-butanediol dehydrogenase / (S,S)-butanediol dehydrogenase / diacetyl reductase: budC_4.
- Diacetyl => (S)-Acetoin. Diacetyl + NADH + H+ <=> (S)-Acetoin + NAD+ (R09078, EC 1.1.1.304). Catalysed by meso-butanediol dehydrogenase / (S,S)-butanediol dehydrogenase / diacetyl reductase: budC_4.
- (S)-Acetoin <=> (S,S)-Butane-2,3-diol. (S,S)-Butane-2,3-diol + NAD+ <=> (S)-Acetoin + NADH + H+ (R03707, EC 1.1.1.76). Catalysed by meso-butanediol dehydrogenase / (S,S)-butanediol dehydrogenase / diacetyl reductase: budC_4.
- Pyruvate => Acetyl-CoA. 2 Reduced ferredoxin + Acetyl-CoA + CO2 + 2 H+ <=> 2 Oxidized ferredoxin + Pyruvate + CoA (R01196, EC 1.2.7.11). Catalysed by 2-oxoglutarate/2-oxoacid ferredoxin oxidoreductase subunit alpha: 4535765_04272; 2-oxoglutarate/2-oxoacid ferredoxin oxidoreductase subunit beta: 4535765_04271.
- Butanal => Butanoyl-CoA. Butanal + CoA + NAD+ <=> Butanoyl-CoA + NADH + H+ (R01172, EC 1.2.1.10). Catalysed by acetaldehyde dehydrogenase: dmpF (4535765_04742).
- Crotonoyl-CoA <=> (S)-3-Hydroxybutanoyl-CoA. (S)-3-Hydroxybutanoyl-CoA <=> Crotonoyl-CoA + H2O (R03026, EC 4.2.1.150, 4.2.1.17). Catalysed by enoyl-CoA hydratase: echA8_6 (4535765_01664), 4535765_03204; short-chain-enoyl-CoA hydratase: echA8_1 (4535765_00323); 3-hydroxyacyl-CoA dehydrogenase / enoyl-CoA hydratase / 3-hydroxybutyryl-CoA epimerase: fadJ (4535765_00409).
- (S)-3-Hydroxybutanoyl-CoA <=> Acetoacetyl-CoA. (S)-3-Hydroxybutanoyl-CoA + NAD+ <=> Acetoacetyl-CoA + NADH + H+ (R01975, EC 1.1.1.35). Catalysed by 3-hydroxyacyl-CoA dehydrogenase / enoyl-CoA hydratase / 3-hydroxybutyryl-CoA epimerase: fadJ.
- (S)-3-Hydroxybutanoyl-CoA <=> Acetoacetyl-CoA. (S)-3-Hydroxybutanoyl-CoA + NADP+ <=> Acetoacetyl-CoA + NADPH + H+ (R01976, EC 1.1.1.157). Catalysed by 3-hydroxybutyryl-CoA dehydrogenase: fadB2_1 (4535765_03765), fadB2_2 (4535765_04424).
- (S)-3-Hydroxybutanoyl-CoA <=> (R)-3-Hydroxybutanoyl-CoA (R03276, EC 5.1.2.3). Catalysed by 3-hydroxyacyl-CoA dehydrogenase / enoyl-CoA hydratase / 3-hydroxybutyryl-CoA epimerase: fadJ.
- (R)-3-Hydroxybutanoyl-CoA <=> Poly-beta-hydroxybutyrate. n (R)-3-Hydroxybutanoyl-CoA <=> Poly-beta-hydroxybutyrate + n CoA (R04254, EC 2.3.1.304). Catalysed by poly[(R)-3-hydroxyalkanoate] polymerase subunit PhaC: phbC (4535765_00714), phaC1 (4535765_02907), 4535765_02909.
- Maleic acid <=> Fumarate (R01087, EC 5.2.1.1). Catalysed by maleate isomerase: 4535765_00591.
- 2-Hydroxyglutarate <=> 2-Hydroxyglutaryl-CoA. Acetyl-CoA + 2-Hydroxyglutarate <=> Acetate + 2-Hydroxyglutaryl-CoA (R04000, EC 2.8.3.12). Catalysed by glutaconate CoA-transferase, subunit A: catI (4535765_04279); glutaconate CoA-transferase, subunit B: catJ_2 (4535765_04280).
- Succinyl-CoA <=> Succinate. Succinyl-CoA + Acetate <=> Acetyl-CoA + Succinate (R10343, EC 2.8.3.18). Catalysed by succinyl-CoA:acetate CoA-transferase: scpC (4535765_01877).
- meso-2,3-Butanediol <=> (R)-Acetoin. meso-2,3-Butanediol + NAD+ <=> (R)-Acetoin + NADH + H+ (R10505, EC 1.1.1.-). Catalysed by meso-butanediol dehydrogenase / (S,S)-butanediol dehydrogenase / diacetyl reductase: budC_4.

Name of this pathway: Butanoate metabolism - Rhodococcus rhodochrous
KEGG pathway rrt00650
Class: Metabolism > Carbohydrate metabolism

Modules complete in this genome
- GABA (gamma-Aminobutyrate) shunt (M00027)
